Organism: Arabidopsis halleri
Source: AhalleriCyc enzyme list, placed on PMN pathways by enzyme name (computationally predicted pathway/genome database)

Reaction steps:
1. 2 ATP + L-glutamine + hydrogen carbonate + H2O => L-glutamate + carbamoyl phosphate + 2 ADP + phosphate + 2 H+ (EC 6.3.5.5)
   enzyme: carbamoyl phosphate synthetase, encoded by Ah1G34470, Ah5G06740
2. L-aspartate + carbamoyl phosphate => H+ + N-carbamoyl-L-aspartate + phosphate (EC 2.1.3.2)
   enzyme: aspartate carbamoyltransferase, encoded by Ah3G24720
3. H+ + N-carbamoyl-L-aspartate => (S)-dihydroorotate + H2O (EC 3.5.2.3)
   enzyme: dihydroorotase, encoded by Ah3G39640
4. an electron-transfer quinone + (S)-dihydroorotate [in] => an electron-transfer quinol + orotate [in] (EC 1.3.5.2; location: inner membrane (sensu Gram-negative Bacteria))
   enzyme: dihydroorotate dehydrogenase, encoded by Ah6G25140
5. 5-phospho-α-D-ribose 1-diphosphate + orotate => orotidine 5'-phosphate + diphosphate (EC 2.4.2.10)
   enzyme: orotate phosphoribosyltransferase, encoded by Ah5G12330, Ah5G24740
6. orotidine 5'-phosphate + H+ => UMP + CO2 (EC 4.1.1.23)
   enzyme: orotidine-5'-phosphate decarboxylase, encoded by Ah5G12330, Ah5G24740
7. ATP + UMP => ADP + UDP (EC 2.7.4.22, 2.7.4.14)
   enzyme: UMP kinase, encoded by Ah6G28850, Ah193U00010, Ah7G15910, Ah3G10930, Ah3G22580
8. ATP + UDP => ADP + UTP (EC 2.7.4.6)
   no enzyme is linked to this step in the database
9. ATP + UTP + L-glutamine + H2O => 2 H+ + ADP + phosphate + CTP + L-glutamate (EC 6.3.4.2)
   enzyme: CTP synthetase, encoded by Ah6G42100, Ah7G22070, Ah4G21140, Ah1G35670, Ah3G14120
10. UDP + a reduced thioredoxin => dUDP + an oxidized thioredoxin + H2O (EC 1.17.4.1)
   enzyme: ribonucleoside-diphosphate reductase, encoded by Ah4G01110, Ah2U01420, Ah5G05650, Ah7G02020, Ah3G29130, Ah2G07900
11. ATP + dUDP => ADP + dUTP (EC 2.7.4.6)
   no enzyme is linked to this step in the database
12. dUTP + H2O => H+ + dUMP + diphosphate (EC 3.6.1.23, 3.6.1.9)
   enzyme: dUTP diphosphatase, encoded by Ah5G15470
13. a 5,10-methylenetetrahydrofolate + dUMP => dTMP + a 7,8-dihydrofolate (EC 2.1.1.45)
   enzyme: thymidylate synthase, encoded by Ah7G04450, Ah4G00790, Ah3G38520, Ah3G38500
14. ATP + dTMP => ADP + dTDP (EC 2.7.4.12, 2.7.4.13, 2.7.4.9)
   enzyme: dTMP kinase, encoded by Ah1G45510, Ah3G20680, Ah8G26060
15. ATP + dTDP => ADP + dTTP (EC 2.7.4.6)
   no enzyme is linked to this step in the database
16. H2O + CTP => H+ + phosphate + CDP (EC 3.6.1.15)
   no enzyme is linked to this step in the database
17. CDP + a reduced thioredoxin => dCDP + an oxidized thioredoxin + H2O (EC 1.17.4.1)
   enzyme: ribonucleoside-diphosphate reductase, encoded by Ah4G01110, Ah2U01420, Ah5G05650, Ah7G02020, Ah3G29130, Ah2G07900
18. ATP + dCDP => ADP + dCTP (EC 2.7.4.6)
   no enzyme is linked to this step in the database

Genes (31): Ah1G34470, Ah5G06740, Ah3G24720, Ah3G39640, Ah6G25140, Ah5G12330, Ah5G24740, Ah6G28850, Ah193U00010, Ah7G15910, Ah3G10930, Ah3G22580, Ah6G42100, Ah7G22070, Ah4G21140, Ah1G35670, Ah3G14120, Ah4G01110, Ah2U01420, Ah5G05650, Ah7G02020, Ah3G29130, Ah2G07900, Ah5G15470, Ah7G04450, Ah4G00790, Ah3G38520, Ah3G38500, Ah1G45510, Ah3G20680, Ah8G26060

Pathway name: superpathway of pyrimidine deoxyribonucleotides de novo biosynthesis

Identifier: PWY-7211
Pathway class: Pyrimidine Deoxyribonucleotide De Novo Biosynthesis
Sub-pathways: UTP and CTP de novo biosynthesis; UMP biosynthesis I; superpathway of pyrimidine ribonucleotides de novo biosynthesis; pyrimidine deoxyribonucleotides de novo biosynthesis I
Linked pathways: L-glutamine -> L-glutamine biosynthesis I; L-aspartate -> L-aspartate biosynthesis

Summary (from the reference record of this pathway):
General Background Pyrimidine and purine nucleoside triphosphates are the activated precursors of DNA and RNA. The pyrimidine deoxyribonucleoside triphosphate dCTP and dTTP are incorporated into DNA while the ribonucleoside triphosphates CTP and UTP are incorporated into RNA. In addition, their diphosphates form activated derivatives of other molecules, such as UDP-α-D-glucose, CMP-3-deoxy-β-D-manno-octulosonate and dTDP-α-D-fucopyranose, for use in biosynthesis of polysaccharides, glycoproteins and phospholipids [PMID 9576794, 12369616, 16024685, 16669783]. In addition to de novo biosynthesis, salvage pathways reutilize exogenous free bases and nucleosides and some of the resulting pyrimidine nucleotides can enter the de novo biosynthesis pathways (see pyrimidine ribonucleosides salvage I, pyrimidine nucleobases salvage I and pyrimidine deoxyribonucleosides salvage). The de novo biosynthetic pathways consume relatively large amounts of high energy phosphate and reducing power, and thus organisms prefer to use salvage pathways when possible. However, the de novo biosynthetic pathways are necessary when exogenous precursors are limiting. In order to conserve resources, the de novo pathways are regulated both by allosteric enzymes and at the gene expression level. These essential, evolutionarily conserved biosynthetic and salvage pathways are found in both prokaryotes and eukaryotes. The pyrimidine nucleotide de novo biosynthetic pathway derives in part from the central metabolic precursors oxaloacetate and D-ribose 5-phosphate. L-aspartate, a precursor of pyrimidine ribonucleotides, is derived from oxaloacetate, which is generated in the TCA cycle. About This Pathway This superpathway illustrates the universal do novo biosynthetic route for producing pyrimidine ribonucleotides (CDP and UDP), and the most common route in which these ribonucleotides are converted to the deoxyribonucleotides, including the DNA-specific thymine deoxyribonucleoside triphosphate dTTP. This pathway is universal, and is found in archaea, bacteria, fungi, plants and animals. Deoxyribonucleotides are synthesized by reduction of ribonucleotides at the C2' position, which in this pathway is catalyzed by the rate-limiting enzyme EC 1.17.4.1, ribonucleoside-diphosphate reductase. Since this enzyme, which plays a central role in DNA replication and repair, can only perform the reduction of nucleoside-diphosphates, the conversion of the product of de novo biosynthesis, UMP, to a deoxyuridine form requires phosphorylation to UDP followed by reduction to dUDP. Likewise, reduction of the first cytidine-nucleotide that is formed de novo, CTP, to a deoxycytidine form requires dephosphorylation to CDP followed by reduction to dCDP. Formation of the DNA-specific end product dTTP requires reductive methylation of dUMP to dTMP by 5,10-methylenetetrahydropteroyl mono-L-glutamate catalyzed by thymidylate synthase (EC 2.1.1.45). The enzyme only accepts the mono-phosphorylated form dUMP. Thus, the first deoxyuridine nucleotide that is formed, dUDP, needs to be converted to the monophosphate form. This is done in two steps - phosphorylation to dUTP, followed by the removal of a diphosphate group, resulting in dUMP. Once dTMP is formed, two phosphorylations follow to form dTTP. The first step is catalyzed by the highly specific thymidylate kinase, while the second step is catalyzed by the broad substrate range enzyme nucleoside diphosphate kinase. In organisms that contain the enzyme dCTP deaminase (EC 3.5.4.13"), a second route forms dUMP from dCDP. dCDP is phosphorylated to dCTP, followed by deamination to dUTP and hydrolysis to dUMP (see pyrimidine deoxyribonucleotides de novo biosynthesis II).
